Organism: Sulfidibacter corallicola. Proteins placed by automatic annotation (unreviewed entries).

Sub-pathway: phosphatidylethanolamine from CDP-diacylglycerol
Step 2 of 2: phosphatidylserine decarboxylase (EC 4.1.1.65). Genes: psd (J3U87_12175, A0A8A4U388)
  a 1,2-diacyl-sn-glycero-3-phospho-L-serine + H(+) = a 1,2-diacyl-sn-glycero-3-phosphoethanolamine + CO2 [RHEA:20828]

Not placed at a step:
Other members. Genes: psd (J3U87_23385, A0A8A4TH54)

Pathway: phosphatidylethanolamine biosynthesis (phospholipid metabolism) in Sulfidibacter corallicola.
